One subsystem of EMBL GEMs Lysinimicrobium flavum NBRC 109391, a genome-scale metabolic model of Lysinimicrobium flavum NBRC 109391: 3 reactions and 3 genes.
The model file names no subsystems; reactions are grouped by the subsystem or pathway that their identifiers have in BiGG, VMH, KEGG or MetaCyc, so a group may be only a fragment of its pathway.

reaction | equation | compartment | EC | gene rule | PMID
Inorganic diphosphatase | H2O + Diphosphate -> H+ + 2 Phosphate | cytosol | 3.6.1.1 | WP_062288269.1 or WP_062292687.1 | -
Inorganic triphosphatase | H2O + Inorganic triphosphate -> H+ + Phosphate + Diphosphate | cytosol | 3.6.1.25 | WP_062288269.1 | -
Phosphoenolpyruvate carboxykinase | ATP + Oxaloacetate -> ADP + CO2 + Phosphoenolpyruvate | cytosol | 4.1.1.49 | WP_062288117.1 | -

Subsystem: Anaplerotic Reactions